A KEGG organism pathway
Organism: Candidatus Nitrososphaera evergladensis (Prokaryotes > Archaea > Nitrososphaerota > Nitrososphaera)
The steps and any description are KEGG's general ones. This genome's genes are matched to them by orthology.

[Interactions and regulation (reference wiring, genes placed by orthology)]
NTE_02778 [iscS] activates NTE_01349 [TST] group (NTE_01349 [TST], NTE_01352 [TST], NTE_02295 [TST], NTE_03054 [TST]).
NTE_02778 [iscS] activates NTE_02237 [tusA].
NTE_02778 [iscS] activates NTE_00077 [moeB].

[Genes]
NTE_02778: cysteine desulfurase family protein [K04487; EC 2.8.1.7]
NTE_01349: rhodanese-related sulfurtransferase [K01011; EC 2.8.1.1, 2.8.1.2]
NTE_01352: rhodanese-related sulfurtransferase [K01011; EC 2.8.1.1, 2.8.1.2]
NTE_02295: rhodanese-related sulfurtransferase [K01011; EC 2.8.1.1, 2.8.1.2]
NTE_03054: rhodanese-related sulfurtransferase [K01011; EC 2.8.1.1, 2.8.1.2]
NTE_02687: TIGR00269 family protein [K14168; EC 2.7.7.-]
NTE_02237: putative redox protein, regulator of disulfide bond formation [K04085; EC 2.8.1.-]
NTE_01417: putative tRNA(5-methylaminomethyl-2-thiouridylate) methyltransferase with PP-loop ATPase domain [K00566; EC 2.8.1.13]
NTE_00077: dinucleotide-utilizing enzyme possibly involved in molybdopterin or thiamin biosynthesis [K21029; EC 2.7.7.80]
NTE_01664: putative metal-dependent protease of the PAD1/JAB1 superfamily [K21140; EC 3.13.1.6]

Name of this pathway: Sulfur relay system - Candidatus Nitrososphaera evergladensis
KEGG pathway nev04122
Class: Genetic Information Processing > Folding, sorting and degradation
